Lipoprotein biosynthesis (signal peptide cleavage) in Bordetella genomosp. 2

Class: Protein modification. Proteins placed by automatic annotation (unreviewed entries).

Other members. Genes: lspA (CAL24_13695, A0A261VQ17)
